Pyridoxal phosphate biosynthesis in Methylobacter S3L5C

Genome GCF_022788635.1 (Gammaproteobacteria); 4 of 8 orthologous groups present.

- PdxB, 4-phosphoerythronate dehydrogenase (COG1052; EC 1.1.1.290): KKZ03_RS00265 (WP_243219099.1, 323 aa)
  4-phospho-D-erythronate + NAD(+) = (R)-3-hydroxy-2-oxo-4-phosphooxybutanoate + NADH + H(+)
- dxs, Deoxyxylulose-5-phosphate synthase (COG1154; EC 2.2.1.7): KKZ03_RS12970 (WP_243217251.1, 620 aa), KKZ03_RS13025 (WP_243217262.1, 621 aa)
  D-glyceraldehyde 3-phosphate + pyruvate + H(+) = 1-deoxy-D-xylulose 5-phosphate + CO2
- pdxA, 4-hydroxy-L-threonine phosphate dehydrogenase PdxA (COG1995; EC 1.1.1.262): KKZ03_RS08645 (WP_243221095.1, 331 aa)
  4-(phosphooxy)-L-threonine + NAD(+) = 3-amino-2-oxopropyl phosphate + CO2 + NADH
- pdxJ, Pyridoxine 5'-phosphate synthase PdxJ (COG0854; EC 2.6.99.2): KKZ03_RS00200 (WP_243219065.1, 248 aa)
  3-amino-2-oxopropyl phosphate + 1-deoxy-D-xylulose 5-phosphate = pyridoxine 5'-phosphate + phosphate + 2 H2O + H(+)
Not found in this genome: pdxK (COG2240), pdxH (COG0259), SNZ1 (COG0214), SNZ2 (COG0311)
